Organism: Natranaerovirga hydrolytica. Proteins placed by automatic annotation (unreviewed entries).

Sub-pathway: 5-phospho-alpha-D-ribose 1-diphosphate from D-ribose 5-phosphate (route I)
Step 1 of 1: ribose-phosphate diphosphokinase (EC 2.7.6.1). Genes: prs (EDC19_2711, A0A4R1MCW7)
  D-ribose 5-phosphate + ATP = 5-phospho-alpha-D-ribose 1-diphosphate + AMP + H(+) [RHEA:15609]

Not placed at a step:
Member: phosphopentomutase (EC 5.4.2.7). Genes: deoB (EDC19_0371, A0A4R1N4U1)
  alpha-D-ribose 1-phosphate = D-ribose 5-phosphate [RHEA:18793]
  2-deoxy-alpha-D-ribose 1-phosphate = 2-deoxy-D-ribose 5-phosphate [RHEA:27658]

Pathway: 5-phospho-alpha-D-ribose 1-diphosphate biosynthesis (metabolic intermediate biosynthesis) in Natranaerovirga hydrolytica.
